Organism: Dechloromonas denitrificans. Proteins placed by automatic annotation (unreviewed entries).

Sub-pathway: CO(2) and NH(3) from urea (urease route)
Step 1 of 1: urease (EC 3.5.1.5). Genes: ureB (AT959_06505, A0A133XK49), ureA (AT959_06500, A0A133XK53), ureC (AT959_06510, A0A133XK86)
  urea + 2 H2O + H(+) = hydrogencarbonate + 2 NH4(+) [RHEA:20557]

Pathway: urea degradation (nitrogen metabolism) in Dechloromonas denitrificans.
